Organism: Brachypodium distachyon
Source: MapMan bin assignment (PLAZA 5.0)

Genes assigned to this bin (1):
- LOC100820938 (membrane protein of ER body 2)

MapMan bin: Solute transport > carrier-mediated transport > VIT family > metal cation transporter (MEB)
Identifier: 24.2.12.2
Parent bin: Solute transport > carrier-mediated transport > VIT family
